Protoporphyrin-IX biosynthesis in Coffea arabica

Class: Porphyrin-containing compound metabolism. Proteins placed by automatic annotation (unreviewed entries).

Sub-pathway: 5-aminolevulinate from L-glutamyl-tRNA(Glu)
Step 1 of 2: glutamyl-tRNA reductase (EC 1.2.1.70). Genes: LOC113710985 (A0A6P6UGB1), LOC113714677 (A0A6P6UY09), LOC113726555 (A0A6P6VU70), LOC113731586 (A0A6P6WBB4)
  (S)-4-amino-5-oxopentanoate + tRNA(Glu) + NADP(+) = L-glutamyl-tRNA(Glu) + NADPH + H(+) [RHEA:12344]
Step 2 of 2: glutamate-1-semialdehyde 2,1-aminomutase (EC 5.4.3.8). Genes: LOC113712252 (A0A6P6UNT7), LOC113714432 (A0A6P6UTI6)
  (S)-4-amino-5-oxopentanoate = 5-aminolevulinate [RHEA:14265]

Sub-pathway: coproporphyrinogen-III from 5-aminolevulinate
Step 1 of 4: porphobilinogen synthase (EC 4.2.1.24). Genes: LOC113703773 (A0A6P6TSC7), LOC113706730 (A0A6P6U1X1)
  2 5-aminolevulinate = porphobilinogen + 2 H2O + H(+) [RHEA:24064]
Step 3 of 4: uroporphyrinogen-III synthase (EC 4.2.1.75). Genes: LOC113710964 (A0A6P6UG86), LOC113715226 (A0A6P6UX09)
  hydroxymethylbilane = uroporphyrinogen III + H2O [RHEA:18965]
Step 4 of 4: uroporphyrinogen decarboxylase (EC 4.1.1.37). Genes: LOC113688601 (A0A6P6S7Y6), LOC113691109 (A0A6P6SHU4), LOC113725296 (A0A6P6VMD6), LOC113730268 (A0A6P6W7X3)
  uroporphyrinogen III + 4 H(+) = coproporphyrinogen III + 4 CO2 [RHEA:19865]

Sub-pathway: protoporphyrinogen-IX from coproporphyrinogen-III (O2 route)
Step 1 of 1: coproporphyrinogen oxidase (EC 1.3.3.3). Genes: LOC113710382 (A0A6P6UFC2)
  coproporphyrinogen III + O2 + 2 H(+) = protoporphyrinogen IX + 2 CO2 + 2 H2O [RHEA:18257]

Sub-pathway: protoporphyrin-IX from protoporphyrinogen-IX
Step 1 of 1: protoporphyrinogen oxidase (EC 1.3.3.4). Genes: LOC113719027 (A0A6P6V9Z9), LOC113735932 (A0A6P6WYY0)
  protoporphyrinogen IX + 3 O2 = protoporphyrin IX + 3 H2O2 [RHEA:25576]

Not placed at a step:
Other members. Genes: LOC113688107 (A0A6P6S816), LOC113690717 (A0A6P6SFC4), LOC113699357 (A0A6P6TAM0), LOC113702197 (A0A6P6TKN3)
